2315729.3 (emmamglass/ProbioticsAndWomensHealth): Fluorobenzoate degradation
Organism: Paenibacillus ottowii
3 reactions and 3 genes.
The model file names no subsystems; reactions are grouped by the subsystem or pathway that their identifiers have in BiGG, VMH, KEGG or MetaCyc, so a group may be only a fragment of its pathway.
Identifiers like bue:BRPE67_BCDS12670 are KEGG genes, often of other species, which seem to stand in for this genome's matching genes.

1. 3,5-dibromo-4-hydroxybenzamide hydro-lyase (nitrile-forming) (rxn07594_c), EC 4.2.1.84
   Bromoxynil + H2O <-> 3,5-Dibromo-4-hydroxybenzamide  (cytosol)
   Genes: bue:BRPE67_BCDS12670

2. 5-fluoromuconolactone lactonohydrolase (rxn07908_c), EC 3.1.1.45
   5-Fluoromuconolactone + H2O <-> F- + 2 H+ + Maleylacetate  (cytosol)
   Genes: gal:A0U94_03605 or llu:AKJ09_01258

3. 4-fluoromuconolactone lactonohydrolase (rxn07909_c), EC 3.1.1.45
   4-Fluoromuconolactone + H2O <-> 2 H+ + F- + Maleylacetate  (cytosol)
   Genes: gal:A0U94_03605 or llu:AKJ09_01258